AGORA2 Helicobacter apodemus SCJK1: Glycolysis/gluconeogenesis
Organism: Helicobacter apodemus SCJK1
17 reactions and 16 genes.
Reactions are grouped by the subsystem they have in other AGORA2 strains.

reaction | equation | compartment | EC | gene rule | PMID
alcohol dehydrogenase (ethanol) | Ethanol + NAD+ ⇌ Acetaldehyde + H+ + NADH | cytoplasm | 1.1.1.1, 1.1.1.71 | CDV25_RS00680 or CDV25_RS02850 | -
Aldehyde Dehydrogenase (Acetaldehyde, NAD) | Acetaldehyde + H2O + NAD+ → Acetate + 2 H+ + NADH | cytoplasm | 1.2.1.3, 1.2.1.5 | CDV25_RS06505 or CDV25_RS02845 | -
Enolase | D-Glycerate 2-phosphate ⇌ H2O + Phosphoenolpyruvate | cytoplasm | 4.2.1.11 | CDV25_RS00465 | -
Fructose-Bisphosphate Aldolase | D-Fructose 1,6-bisphosphate ⇌ Dihydroxyacetone phosphate + Glyceraldehyde 3-phosphate | cytoplasm | 4.1.2.13 | CDV25_RS01550 | -
Triose-Phosphate Isomerase | Dihydroxyacetone phosphate ⇌ Glyceraldehyde 3-phosphate | cytoplasm | 5.3.1.1 | CDV25_RS07695 | -
Glyceraldehyde-3-Phosphate Dehydrogenase | Glyceraldehyde 3-phosphate + NAD+ + phosphate ⇌ 3-Phospho-D-glyceroyl phosphate + H+ + NADH | cytoplasm | 1.2.1.12, 1.2.1.59 | CDV25_RS03965 or CDV25_RS01005 | -
Phosphoglycerate Kinase | 3-Phospho-D-glycerate + ATP ⇌ 3-Phospho-D-glyceroyl phosphate + ADP | cytoplasm | 2.7.2.3 | CDV25_RS02685 | -
Fructose-Bisphosphatase | D-Fructose 1,6-bisphosphate + H2O → D-Fructose 6-phosphate + phosphate | cytoplasm | 3.1.3.11 | CDV25_RS07785 | -
beta-D-Glucose 6-phosphate ketol-isomerase | beta-D-glucose 6-phosphate ⇌ D-Fructose 6-phosphate | cytoplasm | 5.3.1.9 | CDV25_RS03685 | -
Glucose-6-Phosphate Isomerase | D-Glucose 6-phosphate ⇌ D-Fructose 6-phosphate | cytoplasm | 5.3.1.9 | CDV25_RS03685 | -
Hexokinase (D-Glucose:ATP) | ATP + D-glucose → ADP + D-Glucose 6-phosphate + H+ | cytoplasm | 2.7.1.1, 2.7.1.2 | CDV25_RS03690 | -
alpha-D-Glucose 6-phosphate ketol-isomerase | D-Glucose 6-phosphate ⇌ beta-D-glucose 6-phosphate | cytoplasm | 5.3.1.9 | CDV25_RS03685 | -
Phosphoglucomutase | D-Glucose 1-phosphate ⇌ D-Glucose 6-phosphate | cytoplasm | 5.4.2.2, 5.4.2.5, 5.4.2.8 | CDV25_RS01040 | -
ATPD-glucose 6-phosphotransferase | ATP + beta D-glucose → ADP + beta-D-glucose 6-phosphate + H+ | cytoplasm | 2.7.1.1 | CDV25_RS03690 | -
Phosphoglycerate Mutase | D-Glycerate 2-phosphate ⇌ 3-Phospho-D-glycerate | cytoplasm | 5.4.2.1, 5.4.2.11, 5.4.2.12 | CDV25_RS06835 | -
phosphoenolpyruvate synthase | ATP + H2O + Pyruvate → AMP + 2 H+ + Phosphoenolpyruvate + phosphate | cytoplasm | 2.7.9.2 | CDV25_RS08840 | -
D-Glyceraldehyde:NAD+ Oxidoreductase Ec:1.2.1.3 | D-Glyceraldehyde + H2O + NAD+ ⇌ D-glycerate + 2 H+ + NADH | cytoplasm | 1.2.1.3 | CDV25_RS02845 or CDV25_RS06505 | -